A KEGG organism pathway
Organism: Sphingobacterium spiritivorum (Prokaryotes > Bacteria > Bacteroidota > Sphingobacterium)
Derived from the reference map by orthology, which does not show that the pathway is active here.

Reactions
- D-Glucose 1-phosphate => dTDP-glucose. dTTP + D-Glucose 1-phosphate <=> Diphosphate + dTDP-glucose (R02328, EC 2.7.7.24). Catalysed by glucose-1-phosphate thymidylyltransferase: rfbA (I6J01_09250).
- dTDP-glucose => dTDP-4-oxo-6-deoxy-D-glucose. dTDP-glucose <=> dTDP-4-oxo-6-deoxy-D-glucose + H2O (R06513, EC 4.2.1.46). Catalysed by dTDP-glucose 4,6-dehydratase: rfbB (I6J01_09230), I6J01_09570.

This pathway is Acarbose and validamycin biosynthesis - Sphingobacterium spiritivorum.
KEGG pathway sspi00525
Class: Metabolism > Biosynthesis of other secondary metabolites
